# Riboflavin metabolism - Anastrepha obliqua (West Indian fruit fly)
KEGG pathway aoq00740
Organism: Anastrepha obliqua (West Indian fruit fly) (Eukaryotes > Animals > Insects > Diptera)
Derived from the reference map by orthology, which does not show that the pathway is active here.
Only part of this genome's gene assignments is listed here.
Class: Metabolism > Metabolism of cofactors and vitamins

## Reactions
  Riboflavin => FMN. ATP + Riboflavin <=> ADP + FMN (R00549, EC 2.7.1.26). Catalysed by riboflavin kinase: Rfk (129246589).
  FMN => FAD. ATP + FMN <=> Diphosphate + FAD (R00161, EC 2.7.7.2). Catalysed by FAD synthetase: Flad1 (129239019).
  FMN => Riboflavin. FMN + H2O <=> Riboflavin + Orthophosphate (R00548, EC 3.1.3.2). Catalysed by lysosomal acid phosphatase: 129243085.
  Riboflavin => Reduced riboflavin. Reduced riboflavin + NADP+ <=> Riboflavin + NADPH + H+ (R05707, EC 1.5.1.30). Catalysed by biliverdin reductase / flavin reductase: 129235377.
  FAD => FADH2. FAD + NADPH + H+ <=> FADH2 + NADP+ (R09520, EC 1.5.1.30). Catalysed by biliverdin reductase / flavin reductase: 129235377.
